Organism: Streptomyces buecherae. Proteins placed by automatic annotation (unreviewed entries).

Member: glutathione gamma-glutamate hydrolase (EC 3.4.19.13); gamma-glutamyltransferase (EC 2.3.2.2). Genes: ggt (HUT08_29795, A0A7H8NF22)
  glutathione + H2O = L-cysteinylglycine + L-glutamate [RHEA:28807]
  an N-terminal (5-L-glutamyl)-[peptide] + an alpha-amino acid = 5-L-glutamyl amino acid + an N-terminal L-alpha-aminoacyl-[peptide] [RHEA:23904]
  an S-substituted glutathione + H2O = an S-substituted L-cysteinylglycine + L-glutamate [RHEA:59468]

Pathway: glutathione metabolism (sulfur metabolism) in Streptomyces buecherae.
